Lipopolysaccharide biosynthesis - Gymnodinialimonas sp. 57CJ19
KEGG pathway gyj00540
Organism: Gymnodinialimonas sp. 57CJ19 (Prokaryotes > Bacteria > Alphaproteobacteria > Gymnodinialimonas)
The steps and any description are KEGG's general ones. This genome's genes are matched to them by orthology.
Class: Metabolism > Glycan biosynthesis and metabolism

KDO2-lipid A biosynthesis, Raetz pathway, LpxL-LpxM type (module M00060, partly present)
1. UDP-N-acetyl-alpha-D-glucosamine => UDP-3-O-(3-hydroxytetradecanoyl)-N-acetylglucosamine. (3R)-3-Hydroxytetradecanoyl-[acyl-carrier protein] + UDP-N-acetyl-alpha-D-glucosamine <=> Acyl-carrier protein + UDP-3-O-(3-hydroxytetradecanoyl)-N-acetylglucosamine (R04567, EC 2.3.1.129). Catalysed by UDP-N-acetylglucosamine acyltransferase: lpxA (AADW23_13930).
2. UDP-3-O-(3-hydroxytetradecanoyl)-N-acetylglucosamine => UDP-3-O-(3-hydroxytetradecanoyl)-D-glucosamine. UDP-3-O-(3-hydroxytetradecanoyl)-N-acetylglucosamine + H2O <=> UDP-3-O-(3-hydroxytetradecanoyl)-D-glucosamine + Acetate (R04587, EC 3.5.1.108). Catalysed by UDP-3-O-[3-hydroxymyristoyl] N-acetylglucosamine deacetylase: lpxC (AADW23_15855).
3. UDP-3-O-(3-hydroxytetradecanoyl)-D-glucosamine => UDP-2,3-bis(3-hydroxytetradecanoyl)glucosamine. UDP-3-O-(3-hydroxytetradecanoyl)-D-glucosamine + (3R)-3-Hydroxytetradecanoyl-[acyl-carrier protein] <=> UDP-2,3-bis(3-hydroxytetradecanoyl)glucosamine + Acyl-carrier protein (R04550, EC 2.3.1.191). Catalysed by UDP-3-O-[3-hydroxymyristoyl] glucosamine N-acyltransferase: lpxD (AADW23_12760).
4. UDP-2,3-bis(3-hydroxytetradecanoyl)glucosamine => Lipid X. UDP-2,3-bis(3-hydroxytetradecanoyl)glucosamine + H2O <=> UMP + Lipid X (R04549, EC 3.6.1.54). Catalysed by UDP-2,3-diacylglucosamine hydrolase: lpxI (AADW23_13925).
5. UDP-2,3-bis(3-hydroxytetradecanoyl)glucosamine + Lipid X => Lipid A disaccharide. UDP-2,3-bis(3-hydroxytetradecanoyl)glucosamine + Lipid X <=> UDP + Lipid A disaccharide (R04606, EC 2.4.1.182). Catalysed by lipid-A-disaccharide synthase: lpxB (AADW23_13920).
6. Lipid A disaccharide => 2,3,2'3'-Tetrakis(3-hydroxytetradecanoyl)-D-glucosaminyl-1,6-beta-D-glucosamine 1,4'-bisphosphate. ATP + Lipid A disaccharide <=> ADP + 2,3,2'3'-Tetrakis(3-hydroxytetradecanoyl)-D-glucosaminyl-1,6-beta-D-glucosamine 1,4'-bisphosphate (R04657, EC 2.7.1.130). Catalysed by tetraacyldisaccharide 4'-kinase: lpxK (AADW23_04650).
7. 2,3,2'3'-Tetrakis(3-hydroxytetradecanoyl)-D-glucosaminyl-1,6-beta-D-glucosamine 1,4'-bisphosphate => 3-Deoxy-D-manno-octulosonyl-lipid IV(A). 2,3,2'3'-Tetrakis(3-hydroxytetradecanoyl)-D-glucosaminyl-1,6-beta-D-glucosamine 1,4'-bisphosphate + CMP-3-deoxy-D-manno-octulosonate <=> 3-Deoxy-D-manno-octulosonyl-lipid IV(A) + CMP (R04658, EC 2.4.99.12). Catalysed by 3-deoxy-D-manno-octulosonic-acid transferase: AADW23_04655.
8. 3-Deoxy-D-manno-octulosonyl-lipid IV(A) => KDO2-lipid IVA. 3-Deoxy-D-manno-octulosonyl-lipid IV(A) + CMP-3-deoxy-D-manno-octulosonate <=> KDO2-lipid IVA + CMP (R05074, EC 2.4.99.13). Catalysed by 3-deoxy-D-manno-octulosonic-acid transferase: AADW23_04655.
9. KDO2-lipid IVA => Lauroyl-KDO2-lipid IV(A). Dodecanoyl-[acyl-carrier protein] + KDO2-lipid IVA <=> Lauroyl-KDO2-lipid IV(A) + Acyl-carrier protein (R05146, EC 2.3.1.241). Catalysed by Kdo2-lipid IVA lauroyltransferase/acyltransferase: AADW23_15365.
10. Lauroyl-KDO2-lipid IV(A) => KDO2-lipid A. Reaction R05075. No gene is listed for this step.

Further reactions
* Octadecanoyl-[acyl-carrier protein] + H. pylori KDO2-lipid IVA <=> Stearoyl-KDO2-lipid IVA + Acyl-carrier protein (R12193, EC 2.3.1.-). Catalysed by Kdo2-lipid IVA lauroyltransferase/acyltransferase: AADW23_15365.
* 3-Deoxy-D-manno-octulosonyl-lipid IV(A) + CMP-3-deoxy-D-manno-octulosonate <=> Di[3-deoxy-D-manno-octulosonyl]-lipid IV(A) + CMP (R06285, EC 2.4.99.13). Catalysed by 3-deoxy-D-manno-octulosonic-acid transferase: AADW23_04655.
